# angiopoietin signaling pathway

Organism: Chinchilla lanigera
Source: Rat Genome Database Pathway Ontology annotations
Evidence codes: ISO sequence orthology

Angiopoietin signaling pathway is involved in the regulation of angiogenic remodeling. Recent studies suggest that the pathway may also be involved in lymphangiogenesis and possibly in the development of hematopoietic system.

Genes annotated directly (2):
- Angpt1 (angiopoietin 1): ISO PMID:15714275
- Tek (TEK receptor tyrosine kinase): ISO PMID:15714275

Identifier: PW:0000489
Parent terms: is a growth factor signaling pathway
